Mureine biosynthesis in Pontibacter korlensis X14-1T

Genome GCF_000973725.1 (Bacteroidota); 11 of 11 orthologous groups present.

- MurA, UDP-N-acetylglucosamine enolpyruvyl transferase (COG0766; EC 2.5.1.7): PKOR_RS17095 (WP_046312352.1, 434 aa)
- MurB, UDP-N-acetylmuramate dehydrogenase (COG0812; 1.3.1.98): PKOR_RS19470 (WP_046312894.1, 338 aa)
- MurC, UDP-N-acetylmuramate-alanine ligase (COG0773; EC 6.3.2.8): PKOR_RS00050 (WP_046308536.1, 461 aa), PKOR_RS22070 (WP_046313553.1, 469 aa)
- MurD, UDP-N-acetylmuramoylalanine-D-glutamate ligase (COG0771; EC 6.3.2.9): PKOR_RS22085 (WP_046313556.1, 447 aa)
- MurE, UDP-N-acetylmuramyl tripeptide synthase (COG0769; EC 6.3.2.13): PKOR_RS15265 (WP_046311854.1, 876 aa), PKOR_RS17025 (WP_046312340.1, 875 aa), PKOR_RS22095 (WP_046313558.1, 487 aa)
- MurF, UDP-N-acetylmuramyl pentapeptide synthase (COG0770; EC 6.3.2.10): PKOR_RS04635 (WP_046309421.1, 818 aa), PKOR_RS04940 (WP_046309478.1, 428 aa)
- Rfe, UDP-N-acetylmuramyl pentapeptide phosphotransferase/UDP-N-acetylglucosamine-1-phosphate transferase (COG0472; EC 2.7.8.13): PKOR_RS00690 (WP_046308634.1, 358 aa), PKOR_RS22090 (WP_046313557.1, 406 aa)
- MurG, UDP-N-acetylglucosamine:LPS N-acetylglucosamine transferase (COG0707; EC 2.4.1.227): PKOR_RS01350 (WP_046308737.1, 328 aa), PKOR_RS22075 (WP_046313554.1, 370 aa)
- MurI, Glutamate racemase (COG0796; EC 5.1.1.3): PKOR_RS11420 (WP_084694769.1, 271 aa)
- DdlA, D-alanine-D-alanine ligase (COG1181; EC 6.3.2.4): PKOR_RS00040 (WP_084694663.1, 900 aa), PKOR_RS15265 (WP_046311854.1, 876 aa), PKOR_RS17025 (WP_046312340.1, 875 aa)
- Alr, Alanine racemase (COG0787; EC 5.1.1.1): PKOR_RS04635 (WP_046309421.1, 818 aa), PKOR_RS18935 (WP_046312748.1, 383 aa)
